Lipid IV(A) biosynthesis in Cognatishimia activa

Class: Glycolipid biosynthesis. Proteins placed by automatic annotation (unreviewed entries).

Sub-pathway: lipid IV(A) from (3R)-3-hydroxytetradecanoyl-[acyl-carrier-protein] and UDP-N-acetyl-alpha-D-glucosamine
Step 1 of 6: acyl-[acyl-carrier-protein]--UDP-N-acetylglucosamine O-acyltransferase (EC 2.3.1.129). Genes: lpxA (TA5114_01184, A0A0P1IP48)
  a (3R)-hydroxyacyl-[ACP] + UDP-N-acetyl-alpha-D-glucosamine = a UDP-3-O-[(3R)-3-hydroxyacyl]-N-acetyl-alpha-D-glucosamine + holo-[ACP] [RHEA:67812]
Step 2 of 6: UDP-3-O-acyl-N-acetylglucosamine deacetylase (EC 3.5.1.108). Genes: lpxC (TA5114_01303, A0A0N7MBI5)
  a UDP-3-O-[(3R)-3-hydroxyacyl]-N-acetyl-alpha-D-glucosamine + H2O = a UDP-3-O-[(3R)-3-hydroxyacyl]-alpha-D-glucosamine + acetate [RHEA:67816]
Step 6 of 6: tetraacyldisaccharide 4'-kinase (EC 2.7.1.130). Genes: lpxK (TA5114_00196, A0A0P1ILC6)
  a lipid A disaccharide + ATP = a lipid IVA + ADP + H(+) [RHEA:67840]
